Organism: Capnocytophaga canis. Proteins placed by automatic annotation (unreviewed entries).

Sub-pathway: 5-aminolevulinate from L-glutamyl-tRNA(Glu)
Step 1 of 2: glutamyl-tRNA reductase (EC 1.2.1.70). Genes: hemA (CCAND38_90004, A0A0B7II72)
  (S)-4-amino-5-oxopentanoate + tRNA(Glu) + NADP(+) = L-glutamyl-tRNA(Glu) + NADPH + H(+) [RHEA:12344]
Step 2 of 2: glutamate-1-semialdehyde 2,1-aminomutase (EC 5.4.3.8). Genes: hemL (CCAND38_140011, A0A0B7I162)
  (S)-4-amino-5-oxopentanoate = 5-aminolevulinate [RHEA:14265]

Sub-pathway: coproporphyrinogen-III from 5-aminolevulinate
Step 1 of 4: porphobilinogen synthase (EC 4.2.1.24). Genes: hemB (CCAND38_570025, A0A0B7IE46)
  2 5-aminolevulinate = porphobilinogen + 2 H2O + H(+) [RHEA:24064]
Step 4 of 4: uroporphyrinogen decarboxylase (EC 4.1.1.37). Genes: hemE (CCAND38_80047, A0A0B7IH58)
  uroporphyrinogen III + 4 H(+) = coproporphyrinogen III + 4 CO2 [RHEA:19865]

Sub-pathway: protoporphyrinogen-IX from coproporphyrinogen-III (AdoMet route)
Step 1 of 1: coproporphyrinogen dehydrogenase (EC 1.3.98.3). Genes: CCAND38_10051 (A0A0B7HWZ3)
  coproporphyrinogen III + 2 S-adenosyl-L-methionine = protoporphyrinogen IX + 2 5'-deoxyadenosine + 2 L-methionine + 2 CO2 [RHEA:15425]

Sub-pathway: protoporphyrin-IX from protoporphyrinogen-IX
Step 1 of 1: protoporphyrinogen IX dehydrogenase (quinone) (EC 1.3.5.3). Genes: hemG (CCAND38_860003, A0A0B7IG51)
  protoporphyrinogen IX + 3 a menaquinone = protoporphyrin IX + 3 a menaquinol [RHEA:27409]
  protoporphyrinogen IX + 3 a quinone = protoporphyrin IX + 3 a quinol [RHEA:65032]
  protoporphyrinogen IX + 3 a ubiquinone = protoporphyrin IX + 3 a ubiquinol [RHEA:63936]

Pathway: protoporphyrin-IX biosynthesis (porphyrin-containing compound metabolism) in Capnocytophaga canis.
